# Protein modification > phosphorylation > TKL protein kinase superfamily > LRR-VI protein kinase families > protein kinase (LRR-VI-1)

Organism: Carica papaya
Source: MapMan bin assignment (PLAZA 5.0)

Genes assigned to this bin (5):
- Cpa.g.sc13.146
- Cpa.g.sc130.2
- Cpa.g.sc161.23
- Cpa.g.sc183.21
- Cpa.g.sc54.61

Identifier: 18.4.1.6.1
Parent bin: Protein modification > phosphorylation > TKL protein kinase superfamily > LRR-VI protein kinase families
